Organism: Pseudoalteromonas ruthenica. Proteins placed by automatic annotation (unreviewed entries).

Sub-pathway: GDP-alpha-D-mannose from alpha-D-mannose 1-phosphate (GTP route)
Step 1 of 1: mannose-1-phosphate guanylyltransferase (EC 2.7.7.13). Genes: TW72_10160 (A0A0F4PW11)
  alpha-D-mannose 1-phosphate + GTP + H(+) = GDP-alpha-D-mannose + diphosphate [RHEA:15229]

Pathway: GDP-alpha-D-mannose biosynthesis (nucleotide-sugar biosynthesis) in Pseudoalteromonas ruthenica.
